Porphyrin and chlorophyll metabolism in Chlamydophila abortus (strain S26/3)
Subsystem of Path2Models BMID000000141383, a genome-scale metabolic model of Chlamydophila abortus (strain S26/3). It holds 13 reactions and 20 genes.
The model assigns no subsystems; reactions are grouped by the KEGG pathway of their KEGG reaction, so a group may be only a fragment of its pathway. Arrows are two-way because the pipeline did not curate directions.

reaction | equation | compartment | EC | gene rule | PMID
protoheme ferro-lyase (protoporphyrin-forming) | 2 H(+) + heme b <-> Fe(2+) + Protoporphyrin | intracellular | 4.99.1.1 | CAB136 or MetaCyc_GJB0_145_MONOMER | -
protoporphyrinogen-IX:oxygen oxidoreductase | 3 hydrogen peroxide + Protoporphyrin <-> protoporphyrinogen(2-) + 3 dioxygen | intracellular | 1.3.3.4 | CAB846 or MetaCyc_GJB0_865_MONOMER | -
Coproporphyrinogen:oxygen oxidoreductase(decarboxylating) | 2 H(+) + dioxygen + coproporphyrinogen III(4-) <-> 2 CO(2) + 2 H2O + protoporphyrinogen(2-) | intracellular | 1.3.3.3 | CAB404 or CAB845 or MetaCyc_GJB0_416_MONOMER or MetaCyc_GJB0_864_MONOMER | -
coproporphyrinogen-III:S-adenosyl-L-methionine oxidoreductase(decarboxylating) | 2 CO(2) + 2 5'-deoxyadenosine + protoporphyrinogen(2-) + 2 L-methionine zwitterion <-> 2 S-adenosyl-L-methionine + coproporphyrinogen III(4-) | intracellular | 1.3.99.22 | CAB404 or CAB845 or MetaCyc_GJB0_416_MONOMER or MetaCyc_GJB0_864_MONOMER | -
Uroporphyrinogen-III carboxy-lyase | 4 H(+) + uroporphyrinogen III(8-) <-> 4 CO(2) + coproporphyrinogen III(4-) | intracellular | 4.1.1.37 | CAB844 or MetaCyc_GJB0_863_MONOMER | -
Uroporphyrinogen I carboxy-lyase | 4 H(+) + uroporphyrinogen I <-> 4 CO(2) + coproporphyrinogen I | intracellular | 4.1.1.37 | CAB844 or MetaCyc_GJB0_863_MONOMER | -
protoporphyrinogen IX:menaquinone oxidoreductase | Protoporphyrin + 3 Menaquinol <-> protoporphyrinogen(2-) + 3 Menaquinone | intracellular | 1.3.5.3 | CAB846 | -
Hydroxymethylbilane hydro-lyase(cyclizing) | H2O + uroporphyrinogen III(8-) <-> preuroporphyrinogen(8-) | intracellular | 4.2.1.75 | CAB219 | -
porphobilinogen:(4-[2-carboxyethyl]-3-[carboxymethyl]pyrrol-2-yl)methyltransferase (hydrolysing) | H2O + 4 porphobilinogen(1-) <-> 4 NH4(+) + preuroporphyrinogen(8-) | intracellular | 2.5.1.61, 4.2.1.24, 4.3.1.8 | CAB332 | -
5-aminolevulinate hydro-lyase (adding 5-aminolevulinate and cyclizing; porphobilinogen-forming) | H(+) + 2 H2O + porphobilinogen(1-) <-> 2 5-aminolevulinate | intracellular | 4.2.1.24 | CAB001 or MetaCyc_GJB0_1_MONOMER | -
(S)-4-Amino-5-oxopentanoate 4,5-aminomutase | 5-aminolevulinate <-> (S)-4-amino-5-oxopentanoic acid zwitterion | intracellular | 5.4.3.8 | CAB603 or MetaCyc_GJB0_618_MONOMER | -
L-glutamate-semialdehyde: NADP+ oxidoreductase(L-glutamyl-tRNA(Glu)-forming) | H(+) + NADPH + L-glutamyl-tRNA(Glu) <-> (S)-4-amino-5-oxopentanoic acid zwitterion + NADP(+) + tRNA(Glu) | intracellular | 1.2.1.70 | CAB028 or MetaCyc_GJB0_30_MONOMER | -
L-glutamate:tRNA(Glu) ligase (AMP-forming) | ATP + L-glutamate + tRNA(Glu) <-> diphosphate(3-) + AMP + L-glutamyl-tRNA(Glu) | intracellular | 6.1.1.17, 6.1.1.24 | CAB179 or MetaCyc_GJB0_192_MONOMER | -